L-valine biosynthesis in Bacillus benzoevorans

Class: Amino-acid biosynthesis. Proteins placed by automatic annotation (unreviewed entries).

Sub-pathway: L-valine from pyruvate
Step 1 of 4: acetolactate synthase (EC 2.2.1.6). Genes: HNR53_001866 (A0A7X0HQY1), HNR53_002479 (A0A7X0HS12), HNR53_004731 (A0A7X0HW68), HNR53_004732 (A0A7X0HWG2), HNR53_002478 (A0A7X0LWX4)
  2 pyruvate + H(+) = (2S)-2-acetolactate + CO2 [RHEA:25249]
Step 2 of 4: ketol-acid reductoisomerase (NADP(+)) (EC 1.1.1.86); ketol-acid reductoisomerase [NAD(P)(+)] (EC 1.1.1.383). Genes: ilvC (HNR53_002480, A0A7X0HS73)
  (2R)-2,3-dihydroxy-3-methylbutanoate + NADP(+) = (2S)-2-acetolactate + NADPH + H(+) [RHEA:22068]
  (2R,3R)-2,3-dihydroxy-3-methylpentanoate + NADP(+) = (S)-2-ethyl-2-hydroxy-3-oxobutanoate + NADPH + H(+) [RHEA:13493]
Step 3 of 4: dihydroxy-acid dehydratase (EC 4.2.1.9). Genes: ilvD (HNR53_003626, A0A7X0HU72)
  (2R,3R)-2,3-dihydroxy-3-methylpentanoate = (S)-3-methyl-2-oxopentanoate + H2O [RHEA:27694]
  (2R)-2,3-dihydroxy-3-methylbutanoate = 3-methyl-2-oxobutanoate + H2O [RHEA:24809]
Step 4 of 4: branched-chain-amino-acid transaminase (EC 2.6.1.42). Genes: HNR53_001816 (A0A7X0LV34)
  L-isoleucine + 2-oxoglutarate = (S)-3-methyl-2-oxopentanoate + L-glutamate [RHEA:24801]
  L-leucine + 2-oxoglutarate = 4-methyl-2-oxopentanoate + L-glutamate [RHEA:18321]
  L-valine + 2-oxoglutarate = 3-methyl-2-oxobutanoate + L-glutamate [RHEA:24813]
